Organism: Microbacterium pygmaeum. Proteins placed by automatic annotation (unreviewed entries).

Sub-pathway: 2-hydroxy-3-oxobutyl phosphate from D-ribulose 5-phosphate
Step 1 of 1: 3,4-dihydroxy-2-butanone-4-phosphate synthase (EC 4.1.99.12); GTP cyclohydrolase II (EC 3.5.4.25). Genes: ribA (SAMN04489810_3224, A0A1G8D1H2)
  D-ribulose 5-phosphate = (2S)-2-hydroxy-3-oxobutyl phosphate + formate + H(+) [RHEA:18457]
  GTP + 4 H2O = 2,5-diamino-6-hydroxy-4-(5-phosphoribosylamino)-pyrimidine + formate + 2 phosphate + 3 H(+) [RHEA:23704]

Sub-pathway: 5-amino-6-(D-ribitylamino)uracil from GTP
Step 2 of 4: diaminohydroxyphosphoribosylaminopyrimidine deaminase (EC 3.5.4.26); 5-amino-6-(5-phosphoribosylamino)uracil reductase (EC 1.1.1.193). Genes: SAMN04489810_3222 (A0A1G8D210)
  2,5-diamino-6-hydroxy-4-(5-phosphoribosylamino)-pyrimidine + H2O + H(+) = 5-amino-6-(5-phospho-D-ribosylamino)uracil + NH4(+) [RHEA:21868]
  5-amino-6-(5-phospho-D-ribitylamino)uracil + NADP(+) = 5-amino-6-(5-phospho-D-ribosylamino)uracil + NADPH + H(+) [RHEA:17845]

Sub-pathway: riboflavin from 2-hydroxy-3-oxobutyl phosphate and 5-amino-6-(D-ribitylamino)uracil
Step 1 of 2: 6,7-dimethyl-8-ribityllumazine synthase (EC 2.5.1.78). Genes: ribH (SAMN04489810_3225, A0A1G8D2C6)
  (2S)-2-hydroxy-3-oxobutyl phosphate + 5-amino-6-(D-ribitylamino)uracil = 6,7-dimethyl-8-(1-D-ribityl)lumazine + phosphate + 2 H2O + H(+) [RHEA:26152]

Pathway: riboflavin biosynthesis (cofactor biosynthesis) in Microbacterium pygmaeum.
